Organism: Physcomitrella patens
Source: MossCyc enzyme list, placed on PMN pathways by enzyme name (computationally predicted pathway/genome database)

Reactions in order:
1. L-tyrosine + dioxygen => dopaquinone + H2O (EC 1.14.18.1)
   enzyme: tyrosinase, encoded by Pp3c21_15340, Pp3c5_6310
2. dopaquinone => H+ + leucodopachrome (spontaneous)
3. leucodopachrome + dopaquinone => L-dopachrome + L-dopa (spontaneous)

Genes (2): Pp3c21_15340, Pp3c5_6310

Pathway name: L-dopa and L-dopachrome biosynthesis

Identifier: PWY-6481
Synonyms: melanin biosynthesis (proximal phase)
Pathway class: Other Biosynthesis
Evidence in the reference record: computational
